L-cysteine biosynthesis in Fulvivirga imtechensis AK7

Class: Amino-acid biosynthesis. Proteins placed by automatic annotation (unreviewed entries).

Sub-pathway: L-cysteine from L-homocysteine and L-serine
Step 1 of 2: cystathionine beta-synthase (EC 4.2.1.22). Genes: C900_05850 (L8JMQ4)
  L-homocysteine + L-serine = L,L-cystathionine + H2O [RHEA:10112]

Sub-pathway: L-cysteine from L-serine
Step 2 of 2: cysteine synthase (EC 2.5.1.47). Genes: C900_04082 (L8JMN2)
  O-acetyl-L-serine + hydrogen sulfide = L-cysteine + acetate [RHEA:14829]

Not placed at a step:
Other members. Genes: C900_04081 (L8JRG3)
